A KEGG organism pathway
Organism: Rufibacter radiotolerans (Prokaryotes > Bacteria > Bacteroidota > Rufibacter)
Projected from a reference pathway through KEGG orthologs, so not all of it need apply to this organism.
Only part of this genome's gene assignments is listed here.

Reactions
- 3-Hydroxy-3-(4-methylpent-3-en-1-yl)glutaryl-CoA => 7-Methyl-3-oxo-6-octenoyl-CoA. 3-Hydroxy-3-(4-methylpent-3-en-1-yl)glutaryl-CoA <=> 7-Methyl-3-oxo-6-octenoyl-CoA + Acetate (R08090, EC 4.1.3.4). Catalysed by hydroxymethylglutaryl-CoA lyase: TH63_06620.
- 7-Methyl-3-oxo-6-octenoyl-CoA => 5-Methylhex-4-enoyl-CoA. 7-Methyl-3-oxo-6-octenoyl-CoA + CoA <=> 5-Methylhex-4-enoyl-CoA + Acetyl-CoA (R08091, EC 2.3.1.16). Catalysed by acetyl-CoA acyltransferase: TH63_19330.
- 5-Methyl-3-oxo-4-hexenoyl-CoA => 3-Methylcrotonyl-CoA. 5-Methyl-3-oxo-4-hexenoyl-CoA + CoA <=> 3-Methylcrotonyl-CoA + Acetyl-CoA (R08095, EC 2.3.1.16). Catalysed by acetyl-CoA acyltransferase: TH63_19330.

The pathway described above: Pinene, camphor and geraniol degradation - Rufibacter radiotolerans
KEGG pathway ruf00907
Class: Metabolism > Metabolism of terpenoids and polyketides
